L-lysine biosynthesis via DAP pathway in Mycetocola tolaasinivorans

Class: Amino-acid biosynthesis. Proteins placed by automatic annotation (unreviewed entries).

Sub-pathway: (S)-tetrahydrodipicolinate from L-aspartate
Step 1 of 4: aspartate kinase (EC 2.7.2.4). Genes: D9V32_13790 (A0A3L7A4A0)
  L-aspartate + ATP = 4-phospho-L-aspartate + ADP [RHEA:23776]
Step 2 of 4: aspartate-semialdehyde dehydrogenase (EC 1.2.1.11). Genes: asd (D9V32_13795, A0A3L7A1E6)
  L-aspartate 4-semialdehyde + phosphate + NADP(+) = 4-phospho-L-aspartate + NADPH + H(+) [RHEA:24284]
Step 3 of 4: 4-hydroxy-tetrahydrodipicolinate synthase (EC 4.3.3.7). Genes: dapA (D9V32_00115, A0A3L7AC32)
  L-aspartate 4-semialdehyde + pyruvate = (2S,4S)-4-hydroxy-2,3,4,5-tetrahydrodipicolinate + H2O + H(+) [RHEA:34171]

Sub-pathway: DL-2,6-diaminopimelate from (S)-tetrahydrodipicolinate
Step 1 of 1: diaminopimelate dehydrogenase (EC 1.4.1.16). Genes: D9V32_04160 (A0A3L7A926)
  meso-2,6-diaminopimelate + NADP(+) + H2O = (S)-2-amino-6-oxoheptanedioate + NH4(+) + NADPH + H(+) [RHEA:13561]

Sub-pathway: LL-2,6-diaminopimelate from (S)-tetrahydrodipicolinate (succinylase route)
Step 1 of 3: 2,3,4,5-tetrahydropyridine-2,6-dicarboxylate N-succinyltransferase (EC 2.3.1.117). Genes: dapD (D9V32_06045, A0A3L7A7S5)
  (S)-2,3,4,5-tetrahydrodipicolinate + succinyl-CoA + H2O = (S)-2-succinylamino-6-oxoheptanedioate + CoA [RHEA:17325]

Sub-pathway: DL-2,6-diaminopimelate from LL-2,6-diaminopimelate
Step 1 of 1: diaminopimelate epimerase (EC 5.1.1.7). Genes: dapF (D9V32_00210, A0A3L7ACQ4)
  (2S,6S)-2,6-diaminopimelate = meso-2,6-diaminopimelate [RHEA:15393]

Sub-pathway: L-lysine from DL-2,6-diaminopimelate
Step 1 of 1: diaminopimelate decarboxylase (EC 4.1.1.20). Genes: lysA (D9V32_14655, A0A3L7A135)
  meso-2,6-diaminopimelate + H(+) = L-lysine + CO2 [RHEA:15101]
